Galactose degradation II

Organism: Arachis hypogaea
Source: Plant Reactome R-AHY-1119452; GO: beta-D-galactose catabolic process via UDP-galactose, Leloir pathway (GO:0033499)

Inferred computationally, by protein orthology, from the curated rice pathway; names of forms and residue numbers follow that pathway's proteins.

Parent pathway: Carbohydrate metabolism

Steps, following the curated links (steps without a link are placed after those that make their inputs), forming a cycle whose starting point here is arbitrary:

Reaction 1: UTP--glucose-1-phosphate uridylyltransferase
Inputs: PPi + UDP-Glc
Outputs: G1P + UTP
Takes place in: cytosol
Enzyme or catalyst: UTP--glucose-1-phosphate uridylyltransferase, UTP:glucose-1-phosphate uridylyltransferase activity (EC 2.7.7.9)
Where:
  UDP-Glc = UDP-alpha-D-glucose(2-)
  G1P = alpha-D-glucose 1-phosphate(2-)
  UTP--glucose-1-phosphate uridylyltransferase = any of Homologues of UTP--glucose-1-phosphate uridylyltransferase (LOC_OS01G15910.1), Homologues of UTP--glucose-1-phosphate uridylyltransferase (LOC_OS09G38030.1)
  Homologues of UTP--glucose-1-phosphate uridylyltransferase (LOC_OS01G15910.1) = any of arahy.Tifrunner.gnm2.ann2.Ah03g493300, arahy.Tifrunner.gnm2.ann2.Ah13g524300
  Homologues of UTP--glucose-1-phosphate uridylyltransferase (LOC_OS09G38030.1) = any of arahy.Tifrunner.gnm2.ann2.Ah03g493300, LOC112727156, arahy.Tifrunner.gnm2.ann2.Ah13g524300, arahy.Tifrunner.gnm2.ann2.Ah13g214700
Follows, from another pathway: Phosphoglucomutase (in Starch biosynthesis)
Next: step 3, step 2
Leads on, in another pathway, to: Phosphoglucomutase (in Starch biosynthesis); Sucrose-phosphate synthase (in Sucrose biosynthesis); Phosphoglucomutase (plastid stroma) (in Starch biosynthesis)

Reaction 2: UDP-glucose 4-epimerase
Inputs: UDP-Gal
Outputs: UDP-Glc
Takes place in: cytosol
Enzyme or catalyst: UDP-glucose 4-epimerase, UDP-glucose 4-epimerase activity (EC 5.1.3.2)
Where:
  UDP-Gal = UDP-alpha-D-galactose(2-)
  UDP-glucose 4-epimerase = any of Homologues of UDP-glucose 4-epimerase (LOC_OS09G35800.1), Homologues of NAD dependent epimerase/dehydratase family protein (LOC_OS09G15420.1)
  Homologues of UDP-glucose 4-epimerase (LOC_OS09G35800.1) = any of LOC112732816, LOC112706798, arahy.Tifrunner.gnm2.ann2.Ah11g373700, LOC112790942
  Homologues of NAD dependent epimerase/dehydratase family protein (LOC_OS09G15420.1) = any of LOC112801411, arahy.Tifrunner.gnm2.ann2.Ah12g256200, LOC112732429, LOC112790783
Next: step 3, step 1

Reaction 3: Sucrose synthase
Inputs: Fru + UDP-Glc
Outputs: Suc + UDP
Takes place in: cytosol
Enzyme or catalyst: sucrose synthase, sucrose synthase activity (EC 2.4.1.13)
Where:
  Fru = D-fructose
  Suc = sucrose
  sucrose synthase = any of Homologues of sucrose synthase (LOC_OS07G42490.1), Homologues of sucrose synthase (LOC_OS03G22120.1)
  Homologues of sucrose synthase (LOC_OS07G42490.1) = any of arahy.Tifrunner.gnm2.ann2.Ah01g282500, LOC112790604, LOC112738386, LOC112740751
  Homologues of sucrose synthase (LOC_OS03G22120.1) = any of LOC112756421, LOC112695778
Next: step 1

Reaction 4: Galactokinase
Inputs: ATP + Gal
Outputs: Gal1P + ADP
Takes place in: cytosol
Enzyme or catalyst: Homologues of GHMP kinases ATP-binding protein (LOC_OS03G61710.1), galactokinase activity (EC 2.7.1.6)
Where:
  Gal = aldehydo-D-galactose
  Gal1P = alpha-D-galactose 1-phosphate
  Homologues of GHMP kinases ATP-binding protein (LOC_OS03G61710.1) = any of LOC112703094, LOC112723190

Members (20): LOC112695778, LOC112703094, LOC112706798, LOC112723190, LOC112727156, LOC112732429, LOC112732816, LOC112738386, LOC112740751, LOC112756421, LOC112790604, LOC112790783, LOC112790942, LOC112801411, arahy.Tifrunner.gnm2.ann2.Ah01g282500, arahy.Tifrunner.gnm2.ann2.Ah03g493300, arahy.Tifrunner.gnm2.ann2.Ah11g373700, arahy.Tifrunner.gnm2.ann2.Ah12g256200, arahy.Tifrunner.gnm2.ann2.Ah13g214700, arahy.Tifrunner.gnm2.ann2.Ah13g524300